PpGpp biosynthesis in Clavibacter zhangzhiyongii

Class: Purine metabolism. Proteins placed by automatic annotation (unreviewed entries).

Sub-pathway: ppGpp from GTP
Step 1 of 2: GTP diphosphokinase (EC 2.7.6.5). Genes: H9X71_09090 (A0A7L7YZA6)
  GTP + ATP = guanosine 3'-diphosphate 5'-triphosphate + AMP [RHEA:22088]
